Organism: Phalaenopsis equestris
Source: PlantRegMap (part 2 of 2)

Genes with the motif in their promoter, continued:
PEQU_05012, PEQU_04687, PEQU_02021, PEQU_13752, PEQU_16260, PEQU_38104, PEQU_34314, PEQU_27014, PEQU_00684, PEQU_33418, PEQU_41347, PEQU_08532, PEQU_39137, PEQU_33098, PEQU_09276, PEQU_09928, PEQU_09505, PEQU_32988, PEQU_40148, PEQU_00172, PEQU_15155, PEQU_06391, PEQU_41326, PEQU_22689, PEQU_10237,
PEQU_10427, PEQU_07909, PEQU_15646, PEQU_26310, PEQU_04861, PEQU_10436, PEQU_10370, PEQU_05662, PEQU_04809, PEQU_15949, PEQU_14197, PEQU_16961, PEQU_05520, PEQU_10544, PEQU_12009, PEQU_24396, PEQU_37973, PEQU_33377, PEQU_01202, PEQU_08491, PEQU_18973, PEQU_00023, PEQU_06741, PEQU_31864, PEQU_41614,
PEQU_20829, PEQU_19736, PEQU_11089, PEQU_16994, PEQU_30855, PEQU_14051, PEQU_29531, PEQU_14998, PEQU_15804, PEQU_40839, PEQU_03763, PEQU_32744, PEQU_02458, PEQU_37494, PEQU_19488, PEQU_42204, PEQU_30305, PEQU_05876, PEQU_09544, PEQU_18292, PEQU_16142, PEQU_25749, PEQU_38577, PEQU_23495, PEQU_07717,
PEQU_02901, PEQU_05132, PEQU_01553, PEQU_28414, PEQU_09006, PEQU_00089, PEQU_00002, PEQU_27280, PEQU_40410, PEQU_16451, PEQU_40811, PEQU_29257, PEQU_19867, PEQU_06940, PEQU_23953, PEQU_07335, PEQU_39454, PEQU_21846, PEQU_39241, PEQU_06876, PEQU_40893, PEQU_22070, PEQU_03500, PEQU_17776, PEQU_15378,
PEQU_01582, PEQU_16098, PEQU_31085, PEQU_22743, PEQU_17091, PEQU_39229, PEQU_04858, PEQU_29469, PEQU_21664, PEQU_37845, PEQU_16478, PEQU_13816, PEQU_10063, PEQU_10180, PEQU_05354, PEQU_09021, PEQU_09696, PEQU_22481, PEQU_25809, PEQU_11736, PEQU_13327, PEQU_32721, PEQU_37599, PEQU_08970, PEQU_17039,
PEQU_16974, PEQU_17385, PEQU_32077, PEQU_18033, PEQU_21866, PEQU_04107, PEQU_02330, PEQU_07943, PEQU_41543, PEQU_03154, PEQU_02099, PEQU_00889, PEQU_39186, PEQU_26631, PEQU_21719, PEQU_05408, PEQU_29177, PEQU_23558, PEQU_10875, PEQU_02565, PEQU_01837, PEQU_20858, PEQU_23946, PEQU_19645, PEQU_35994,
PEQU_24605, PEQU_40783, PEQU_28369, PEQU_08354, PEQU_09284, PEQU_32584, PEQU_30196, PEQU_38922, PEQU_42123, PEQU_41991, PEQU_04141, PEQU_31398, PEQU_15247, PEQU_16854, PEQU_02061, PEQU_16624, PEQU_35412, PEQU_07879, PEQU_39421, PEQU_04597, PEQU_10630, PEQU_14637, PEQU_07347, PEQU_20868, PEQU_16028,
PEQU_28835, PEQU_27915, PEQU_11786, PEQU_12421, PEQU_24057, PEQU_18909, PEQU_08039, PEQU_39004, PEQU_19620, PEQU_00877, PEQU_41567, PEQU_08363, PEQU_07091, PEQU_18198, PEQU_06847, PEQU_15677, PEQU_10185, PEQU_06512, PEQU_13944, PEQU_21160, PEQU_01323, PEQU_18798, PEQU_16004, PEQU_40547, PEQU_11373,
PEQU_34416, PEQU_21280, PEQU_26813, PEQU_17841, PEQU_41764, PEQU_26424, PEQU_21655, PEQU_16258, PEQU_21940, PEQU_17227, PEQU_02123, PEQU_18985, PEQU_11129, PEQU_11230, PEQU_10511, PEQU_22857, PEQU_36388, PEQU_41035, PEQU_38894, PEQU_19689, PEQU_14964, PEQU_16297, PEQU_16945, PEQU_39631, PEQU_23158,
PEQU_14602, PEQU_18529, PEQU_05649, PEQU_08276, PEQU_03756, PEQU_10414, PEQU_01932, PEQU_29606, PEQU_10941, PEQU_14974, PEQU_04491, PEQU_20281, PEQU_40767, PEQU_04351, PEQU_07298, PEQU_34791, PEQU_29241, PEQU_17123, PEQU_25114, PEQU_20036, PEQU_40304, PEQU_28070, PEQU_42222, PEQU_38704, PEQU_21178,
PEQU_03538, PEQU_01537, PEQU_07424, PEQU_10401, PEQU_01448, PEQU_33122, PEQU_05852, PEQU_41198, PEQU_30126, PEQU_42212, PEQU_08723, PEQU_11469, PEQU_27312, PEQU_37600, PEQU_04990, PEQU_07798, PEQU_22826, PEQU_04349, PEQU_07788, PEQU_09088, PEQU_08182, PEQU_11847, PEQU_13044, PEQU_37208, PEQU_16673,
PEQU_27904, PEQU_40841, PEQU_28762, PEQU_14162, PEQU_36754, PEQU_00736, PEQU_11648, PEQU_13091, PEQU_39905, PEQU_23412, PEQU_38579, PEQU_04584, PEQU_15492, PEQU_11551, PEQU_08621, PEQU_06801, PEQU_07568, PEQU_37873, PEQU_01676, PEQU_14889, PEQU_28304, PEQU_04644, PEQU_06993, PEQU_34471, PEQU_36449,
PEQU_03346, PEQU_03749, PEQU_14617, PEQU_07064, PEQU_10978, PEQU_07858, PEQU_07204, PEQU_13297, PEQU_39721, PEQU_16054, PEQU_21745, PEQU_39338, PEQU_18498, PEQU_21480, PEQU_28467, PEQU_38758, PEQU_05098, PEQU_14456, PEQU_05062, PEQU_06799, PEQU_42149, PEQU_20207, PEQU_02345, PEQU_00923, PEQU_38759,
PEQU_05584, PEQU_24560, PEQU_12674, PEQU_14316, PEQU_06198, PEQU_00208, PEQU_28798, PEQU_40276, PEQU_12080, PEQU_15959, PEQU_10394, PEQU_10197, PEQU_13808, PEQU_08586, PEQU_08300, PEQU_07729, PEQU_27190, PEQU_18695, PEQU_14249, PEQU_17321, PEQU_21477, PEQU_13116, PEQU_13530, PEQU_19350, PEQU_03790,
PEQU_22690, PEQU_11095, PEQU_07498, PEQU_37720, PEQU_04515, PEQU_04223, PEQU_27973, PEQU_33308, PEQU_23277, PEQU_08874, PEQU_07490, PEQU_03677, PEQU_04339, PEQU_40806, PEQU_12982, PEQU_00467, PEQU_16626, PEQU_28657, PEQU_05602, PEQU_12387, PEQU_20007, PEQU_02431, PEQU_33371, PEQU_35611, PEQU_01559,
PEQU_38671, PEQU_09046, PEQU_37178, PEQU_35676, PEQU_20729, PEQU_37714, PEQU_04163, PEQU_41556, PEQU_14734, PEQU_29955, PEQU_35982, PEQU_06607, PEQU_08176, PEQU_21086, PEQU_10805, PEQU_04653, PEQU_16037, PEQU_00504, PEQU_04446, PEQU_22545, PEQU_14156, PEQU_14336, PEQU_09085, PEQU_02461, PEQU_28749,
PEQU_01070, PEQU_21107, PEQU_00412, PEQU_27831, PEQU_08148, PEQU_01410, PEQU_09626, PEQU_21525, PEQU_01883, PEQU_14007, PEQU_03822, PEQU_02271, PEQU_31688, PEQU_18122, PEQU_39483, PEQU_35150, PEQU_32064, PEQU_01467, PEQU_39512, PEQU_02994, PEQU_05493, PEQU_02900, PEQU_07664, PEQU_29658, PEQU_18706,
PEQU_16404, PEQU_31260, PEQU_14723, PEQU_34177, PEQU_02985, PEQU_19159, PEQU_31296, PEQU_12690, PEQU_11312, PEQU_19714, PEQU_26180, PEQU_03853, PEQU_00783, PEQU_40271, PEQU_02342, PEQU_27767, PEQU_12938, PEQU_13175, PEQU_11690, PEQU_34109, PEQU_28293, PEQU_03158, PEQU_29628, PEQU_15829, PEQU_15295,
PEQU_32108, PEQU_28816, PEQU_11070, PEQU_39267, PEQU_25902, PEQU_15934, PEQU_16288, PEQU_31782, PEQU_11553, PEQU_15714, PEQU_24887, PEQU_03109, PEQU_39250, PEQU_13935, PEQU_12223, PEQU_17855, PEQU_20520, PEQU_08984, PEQU_12582, PEQU_07355, PEQU_09615, PEQU_08746, PEQU_05764, PEQU_00869, PEQU_08503,
PEQU_33132, PEQU_37762, PEQU_31107, PEQU_04548, PEQU_13692, PEQU_42198, PEQU_13704, PEQU_04956, PEQU_04346, PEQU_14999, PEQU_10364, PEQU_17479, PEQU_36287, PEQU_24264, PEQU_24990, PEQU_33752, PEQU_41824, PEQU_28817, PEQU_39995, PEQU_14618, PEQU_29969, PEQU_33383, PEQU_02991, PEQU_07085, PEQU_37252,
PEQU_17015, PEQU_02964, PEQU_36781, PEQU_14313, PEQU_23075, PEQU_02560, PEQU_20201, PEQU_13626, PEQU_05607, PEQU_33650, PEQU_39324, PEQU_28654, PEQU_30894, PEQU_18034, PEQU_02768, PEQU_13251, PEQU_09880, PEQU_25157, PEQU_40071, PEQU_04841, PEQU_08392, PEQU_32177, PEQU_39252, PEQU_19592, PEQU_16820,
PEQU_39123, PEQU_39340, PEQU_08513, PEQU_14578, PEQU_01262, PEQU_30294, PEQU_07556, PEQU_35340, PEQU_04050, PEQU_36292, PEQU_16154, PEQU_12563, PEQU_00540, PEQU_15705, PEQU_32036, PEQU_41854, PEQU_09508, PEQU_37142, PEQU_23649, PEQU_06970, PEQU_38538, PEQU_18182, PEQU_40306, PEQU_08445, PEQU_00556,
PEQU_08788, PEQU_12704, PEQU_35198, PEQU_15417, PEQU_31977, PEQU_24116, PEQU_14443, PEQU_07654, PEQU_18730, PEQU_13101, PEQU_18977, PEQU_00949, PEQU_07695, PEQU_08708, PEQU_11242, PEQU_40793, PEQU_34006, PEQU_24033, PEQU_17034, PEQU_06680, PEQU_08598, PEQU_02261, PEQU_10960, PEQU_24247, PEQU_39741,
PEQU_17748, PEQU_30355, PEQU_36893, PEQU_09995, PEQU_02771, PEQU_11713, PEQU_14348, PEQU_37070, PEQU_06678, PEQU_15773, PEQU_01029, PEQU_04703, PEQU_24362, PEQU_01889, PEQU_03230, PEQU_40920, PEQU_04242, PEQU_03631, PEQU_20452, PEQU_06803, PEQU_08857, PEQU_07439, PEQU_06454, PEQU_30317, PEQU_01466,
PEQU_05019, PEQU_00063, PEQU_10157, PEQU_20989, PEQU_29635, PEQU_37138, PEQU_11415, PEQU_13480, PEQU_28108, PEQU_04550, PEQU_08324, PEQU_15146, PEQU_04342, PEQU_31463, PEQU_00822, PEQU_06313, PEQU_16436, PEQU_26772, PEQU_28731, PEQU_15737, PEQU_21162, PEQU_40619, PEQU_07205, PEQU_17780, PEQU_37436,
PEQU_11902, PEQU_15377, PEQU_07049, PEQU_11126, PEQU_01445, PEQU_25667, PEQU_13318, PEQU_24937, PEQU_11593, PEQU_07650, PEQU_11635, PEQU_20666, PEQU_20821, PEQU_40454, PEQU_05361, PEQU_06300, PEQU_00165, PEQU_01293, PEQU_18558, PEQU_01507, PEQU_15118, PEQU_08018, PEQU_05992, PEQU_21815, PEQU_33234,
PEQU_20554, PEQU_37780, PEQU_20787, PEQU_40361, PEQU_20536, PEQU_13424, PEQU_37054, PEQU_13009, PEQU_02989, PEQU_33360, PEQU_12950, PEQU_26906, PEQU_36713, PEQU_13588, PEQU_07256, PEQU_00004, PEQU_23071, PEQU_07526, PEQU_40216, PEQU_08775, PEQU_26999, PEQU_22414, PEQU_36046, PEQU_31791, PEQU_35794,
PEQU_28698, PEQU_12624, PEQU_37044, PEQU_18727, PEQU_16075, PEQU_01407, PEQU_06110, PEQU_24984, PEQU_08505, PEQU_01652, PEQU_23692, PEQU_41762, PEQU_38966, PEQU_26589, PEQU_37168, PEQU_02339, PEQU_05605, PEQU_06531, PEQU_03496, PEQU_39558, PEQU_08093, PEQU_04566, PEQU_19169, PEQU_36644, PEQU_12419,
PEQU_16521, PEQU_40122, PEQU_25769, PEQU_07689, PEQU_16167, PEQU_33799, PEQU_32586, PEQU_01806, PEQU_09598, PEQU_35073, PEQU_13821, PEQU_27843, PEQU_20127, PEQU_40809, PEQU_13008, PEQU_04672, PEQU_32133, PEQU_01105, PEQU_05788, PEQU_32357, PEQU_10052, PEQU_12670, PEQU_03973, PEQU_13508, PEQU_38020,
PEQU_00517, PEQU_25575, PEQU_08006, PEQU_09447, PEQU_21383, PEQU_01527, PEQU_36315, PEQU_16293, PEQU_16173, PEQU_01197, PEQU_31382, PEQU_11437, PEQU_07508, PEQU_04015, PEQU_11530, PEQU_07453, PEQU_16462, PEQU_35199, PEQU_16001, PEQU_19608, PEQU_35911, PEQU_42265, PEQU_00851, PEQU_01877, PEQU_18000,
PEQU_39112, PEQU_21084, PEQU_41778, PEQU_08110, PEQU_10543, PEQU_27098, PEQU_05180, PEQU_26423, PEQU_15635, PEQU_13710, PEQU_01941, PEQU_35842, PEQU_41158, PEQU_11889, PEQU_16469, PEQU_41752, PEQU_37446, PEQU_14793, PEQU_18797, PEQU_21139, PEQU_05407, PEQU_35670, PEQU_08750, PEQU_27038, PEQU_10136,
PEQU_21075, PEQU_35484, PEQU_16941, PEQU_04553, PEQU_41631, PEQU_15167, PEQU_28235, PEQU_07030, PEQU_09069, PEQU_34644, PEQU_31707, PEQU_16115, PEQU_04805, PEQU_21760, PEQU_12260, PEQU_01803, PEQU_10579, PEQU_18690, PEQU_07288, PEQU_00585, PEQU_01196, PEQU_17026, PEQU_18202, PEQU_23276, PEQU_06598,
PEQU_18503, PEQU_07117, PEQU_01335, PEQU_19501, PEQU_15426, PEQU_12538, PEQU_38642, PEQU_20117, PEQU_40566, PEQU_05522, PEQU_06125, PEQU_28252, PEQU_17828, PEQU_13873, PEQU_01845, PEQU_21535, PEQU_02255, PEQU_32067, PEQU_10964, PEQU_00304, PEQU_31638, PEQU_16539, PEQU_07566, PEQU_10528, PEQU_29946,
PEQU_25810, PEQU_22991, PEQU_42068, PEQU_07086, PEQU_20924, PEQU_07611, PEQU_16980, PEQU_17980, PEQU_03695, PEQU_11644, PEQU_36280, PEQU_21108, PEQU_06828, PEQU_15551, PEQU_16537, PEQU_18413, PEQU_27260, PEQU_06090, PEQU_24567, PEQU_07385, PEQU_02942, PEQU_14875, PEQU_37895, PEQU_04397, PEQU_17516,
PEQU_19800, PEQU_07491, PEQU_21386, PEQU_40162, PEQU_08405, PEQU_22583, PEQU_00884, PEQU_02884, PEQU_28760, PEQU_36183, PEQU_16811, PEQU_38757, PEQU_20796, PEQU_08365, PEQU_12633, PEQU_14219, PEQU_08304, PEQU_15431, PEQU_07459, PEQU_33262, PEQU_14454, PEQU_35543, PEQU_41001, PEQU_13883, PEQU_05191,
PEQU_14425, PEQU_25752, PEQU_01043, PEQU_24174, PEQU_15164, PEQU_13796, PEQU_23696, PEQU_02178, PEQU_00244, PEQU_28665, PEQU_11532, PEQU_30315, PEQU_11028, PEQU_39456, PEQU_21097, PEQU_29549, PEQU_31528, PEQU_39767, PEQU_19915, PEQU_13545, PEQU_17448, PEQU_07701, PEQU_09470, PEQU_02354, PEQU_34596,
PEQU_05586, PEQU_20342, PEQU_11354, PEQU_08092, PEQU_00166, PEQU_20408, PEQU_42261, PEQU_26297, PEQU_24594, PEQU_23815, PEQU_40168, PEQU_09926, PEQU_01591, PEQU_23677, PEQU_15248, PEQU_01373, PEQU_14159, PEQU_06361, PEQU_13198, PEQU_05523, PEQU_10229, PEQU_15875, PEQU_33395, PEQU_12139, PEQU_24791,
PEQU_32641, PEQU_04785, PEQU_38340, PEQU_09566, PEQU_11444, PEQU_34060, PEQU_24790, PEQU_16549, PEQU_25623, PEQU_14054, PEQU_26434, PEQU_22830, PEQU_15977, PEQU_04375, PEQU_23746, PEQU_29936, PEQU_06394, PEQU_07845, PEQU_42013, PEQU_37179, PEQU_17460, PEQU_21288, PEQU_21495, PEQU_17327, PEQU_05336,
PEQU_21863, PEQU_38747, PEQU_23944, PEQU_12639, PEQU_13723, PEQU_11733, PEQU_14319, PEQU_15916, PEQU_16953, PEQU_00167, PEQU_09805, PEQU_19278, PEQU_19076, PEQU_12160, PEQU_21342, PEQU_11036, PEQU_32878, PEQU_08729, PEQU_21845, PEQU_07293, PEQU_36823, PEQU_13310, PEQU_05398, PEQU_16309, PEQU_39291,
PEQU_38359, PEQU_07510, PEQU_16807, PEQU_11278, PEQU_40312, PEQU_17351, PEQU_30856, PEQU_04870, PEQU_05844, PEQU_14256, PEQU_04369, PEQU_24728, PEQU_32166, PEQU_36188, PEQU_27745, PEQU_06475, PEQU_18819, PEQU_25115, PEQU_25483, PEQU_17884, PEQU_25880, PEQU_37910, PEQU_20102, PEQU_02314, PEQU_10305,
PEQU_11999, PEQU_03163, PEQU_28034, PEQU_38305, PEQU_00564, PEQU_16118, PEQU_26984, PEQU_14245, PEQU_01680, PEQU_00012, PEQU_03640, PEQU_27398, PEQU_20348, PEQU_42176, PEQU_36820, PEQU_20076, PEQU_21894, PEQU_30680, PEQU_01586, PEQU_37642, PEQU_38743, PEQU_10477, PEQU_09172, PEQU_06026, PEQU_35797,
PEQU_13866, PEQU_12768, PEQU_38729, PEQU_12973, PEQU_08851, PEQU_07976, PEQU_39225, PEQU_39125, PEQU_41786, PEQU_31987, PEQU_20923, PEQU_15112, PEQU_38918, PEQU_41369, PEQU_13823, PEQU_12154, PEQU_18128, PEQU_41665, PEQU_05967, PEQU_06272, PEQU_10120, PEQU_07961, PEQU_12558, PEQU_31246, PEQU_26931,
PEQU_24199, PEQU_36657, PEQU_26881, PEQU_17311, PEQU_26079, PEQU_33588, PEQU_35149, PEQU_12622, PEQU_05642, PEQU_39460, PEQU_20611, PEQU_03097, PEQU_31455, PEQU_07471, PEQU_41160, PEQU_26890, PEQU_07116, PEQU_29715, PEQU_17473, PEQU_41521, PEQU_02563, PEQU_12266, PEQU_12072, PEQU_32393, PEQU_27944,
PEQU_03297, PEQU_10535, PEQU_07438, PEQU_13735, PEQU_09008, PEQU_11824, PEQU_10503, PEQU_09325, PEQU_22081, PEQU_12832, PEQU_15294, PEQU_19191, PEQU_25924, PEQU_35993, PEQU_26899, PEQU_31776, PEQU_15168, PEQU_06290, PEQU_07596, PEQU_04510, PEQU_15774, PEQU_03317, PEQU_21031, PEQU_40267, PEQU_04991,
PEQU_17436, PEQU_04486, PEQU_39146, PEQU_18696, PEQU_17257, PEQU_13659, PEQU_19263, PEQU_08703, PEQU_34042, PEQU_27189, PEQU_34010, PEQU_19655, PEQU_18197, PEQU_21255, PEQU_15518, PEQU_07220, PEQU_07802, PEQU_05372, PEQU_00767, PEQU_36346, PEQU_11174, PEQU_11753, PEQU_18074, PEQU_18925, PEQU_06946,
PEQU_06342, PEQU_21076, PEQU_35358, PEQU_09745, PEQU_42078, PEQU_03978, PEQU_13029, PEQU_01697, PEQU_13012, PEQU_08796, PEQU_39991, PEQU_20844, PEQU_33967, PEQU_07618, PEQU_10207, PEQU_02746, PEQU_22354, PEQU_08239, PEQU_07460, PEQU_03982, PEQU_07028, PEQU_13914, PEQU_39838, PEQU_17561, PEQU_08893,
PEQU_02708, PEQU_36656, PEQU_02596, PEQU_23943, PEQU_08147, PEQU_03328, PEQU_41461, PEQU_31934, PEQU_20039, PEQU_12813, PEQU_38067, PEQU_10293, PEQU_12518, PEQU_11575, PEQU_08680, PEQU_26262, PEQU_35037, PEQU_11529, PEQU_39270, PEQU_17447, PEQU_31357, PEQU_07165, PEQU_20633, PEQU_20530, PEQU_08958,
PEQU_41813, PEQU_26171, PEQU_03709, PEQU_05272, PEQU_38634, PEQU_14566, PEQU_16377, PEQU_05839, PEQU_03644, PEQU_14479, PEQU_01985, PEQU_07942, PEQU_05429, PEQU_01013, PEQU_01874, PEQU_39220, PEQU_16163, PEQU_08461, PEQU_13580, PEQU_31990, PEQU_04203, PEQU_42022, PEQU_11697, PEQU_29962, PEQU_31882,
PEQU_14042, PEQU_06067, PEQU_04469, PEQU_17619, PEQU_28179, PEQU_11550, PEQU_17537, PEQU_19785, PEQU_29540, PEQU_18125, PEQU_20807, PEQU_13083, PEQU_39096, PEQU_19142, PEQU_16543, PEQU_24108, PEQU_41130, PEQU_00148, PEQU_05145, PEQU_23732, PEQU_39618, PEQU_09139, PEQU_18924, PEQU_00374, PEQU_25760,
PEQU_25221, PEQU_09903, PEQU_11154, PEQU_04724, PEQU_06621, PEQU_01055, PEQU_10250, PEQU_37655, PEQU_05425, PEQU_36075, PEQU_40323, PEQU_23353, PEQU_27925, PEQU_08578, PEQU_06227, PEQU_18343, PEQU_05681, PEQU_04382, PEQU_01815, PEQU_06310, PEQU_00789, PEQU_31673, PEQU_07819, PEQU_23332, PEQU_28089,
PEQU_09624, PEQU_06998, PEQU_34213, PEQU_07755, PEQU_20521, PEQU_00908, PEQU_14050, PEQU_05661, PEQU_31819, PEQU_07053, PEQU_08183, PEQU_02608, PEQU_38846, PEQU_15062, PEQU_31653, PEQU_13334, PEQU_20125, PEQU_16701, PEQU_17571, PEQU_13801, PEQU_14600, PEQU_16583, PEQU_36344, PEQU_04798, PEQU_03501,
PEQU_10752, PEQU_05627, PEQU_24200, PEQU_41333, PEQU_15308, PEQU_09757, PEQU_23816, PEQU_07675, PEQU_26333, PEQU_07278, PEQU_38064, PEQU_03587, PEQU_09881, PEQU_05462, PEQU_16314, PEQU_35820, PEQU_39175, PEQU_01642, PEQU_19303, PEQU_40710, PEQU_40668, PEQU_07781, PEQU_38072, PEQU_06271, PEQU_11689,
PEQU_14571, PEQU_07914, PEQU_01071, PEQU_17993, PEQU_27683, PEQU_40344, PEQU_14884, PEQU_02221, PEQU_27163, PEQU_14433, PEQU_39568, PEQU_27084, PEQU_33270, PEQU_25092, PEQU_35838, PEQU_11752, PEQU_15567, PEQU_06735, PEQU_18530, PEQU_06426, PEQU_00846, PEQU_22968, PEQU_11584, PEQU_12581, PEQU_12573,
PEQU_08988, PEQU_08469, PEQU_30818, PEQU_39168, PEQU_01505, PEQU_03560, PEQU_09376, PEQU_20180, PEQU_20131, PEQU_22897, PEQU_05611, PEQU_07773, PEQU_29209, PEQU_19514, PEQU_41004, PEQU_40654, PEQU_08295, PEQU_17489, PEQU_12953, PEQU_37429, PEQU_02532, PEQU_19981, PEQU_33912, PEQU_38946, PEQU_27320,
PEQU_34176, PEQU_40625, PEQU_10916, PEQU_27372, PEQU_19721, PEQU_09295, PEQU_06229, PEQU_22286, PEQU_08607, PEQU_12067, PEQU_03801, PEQU_09532, PEQU_25661, PEQU_40685, PEQU_01756, PEQU_18274, PEQU_14415, PEQU_06468, PEQU_21154, PEQU_20267, PEQU_04145, PEQU_24643, PEQU_37228, PEQU_11443, PEQU_16337,
PEQU_03227, PEQU_34844, PEQU_25201, PEQU_34019, PEQU_24847, PEQU_39136, PEQU_13404, PEQU_06837, PEQU_33017, PEQU_38451, PEQU_14134, PEQU_40051, PEQU_10347, PEQU_01397, PEQU_08059, PEQU_28341, PEQU_08848, PEQU_07655, PEQU_10158, PEQU_39192, PEQU_32140, PEQU_17731, PEQU_15668, PEQU_16180, PEQU_01270,
PEQU_35861, PEQU_35980, PEQU_23789, PEQU_01621, PEQU_08923, PEQU_38786, PEQU_00587, PEQU_04652, PEQU_09645, PEQU_14991, PEQU_31690, PEQU_16793, PEQU_05131, PEQU_17517, PEQU_17786, PEQU_25323, PEQU_36567, PEQU_11611, PEQU_04582, PEQU_04326, PEQU_14164, PEQU_18884, PEQU_42208, PEQU_08121, PEQU_15561,
PEQU_13019, PEQU_17341, PEQU_17115, PEQU_07332, PEQU_19595, PEQU_03489, PEQU_05639, PEQU_06716, PEQU_34738, PEQU_18189, PEQU_12301, PEQU_15955, PEQU_19356, PEQU_32397, PEQU_15158, PEQU_12576, PEQU_38641, PEQU_07027, PEQU_07099, PEQU_29148, PEQU_37074, PEQU_25509, PEQU_14738, PEQU_15918, PEQU_14636,
PEQU_37106, PEQU_24104, PEQU_19761, PEQU_12244, PEQU_21900, PEQU_15335, PEQU_01238, PEQU_06239, PEQU_07640, PEQU_11164, PEQU_27245, PEQU_05446, PEQU_32694, PEQU_20079, PEQU_14569, PEQU_40633, PEQU_28131, PEQU_38273, PEQU_29022, PEQU_39516, PEQU_10031, PEQU_00032, PEQU_09621, PEQU_35181, PEQU_27099,
PEQU_07236, PEQU_06812, PEQU_12341, PEQU_03964, PEQU_33226, PEQU_38767, PEQU_22980, PEQU_34718, PEQU_16540, PEQU_37923, PEQU_25033, PEQU_04067, PEQU_18106, PEQU_41105, PEQU_01838, PEQU_18297, PEQU_34938, PEQU_23245, PEQU_08753, PEQU_17132, PEQU_06013, PEQU_11388, PEQU_14101, PEQU_18918, PEQU_08263,
PEQU_03082, PEQU_21665, PEQU_30075, PEQU_18099, PEQU_07776, PEQU_39990, PEQU_07581, PEQU_27136, PEQU_16568, PEQU_04202, PEQU_13623, PEQU_07280, PEQU_04261, PEQU_24306, PEQU_34485, PEQU_37145, PEQU_21169, PEQU_09454, PEQU_20813, PEQU_18737, PEQU_16619, PEQU_19763, PEQU_16752, PEQU_18583, PEQU_36601,
PEQU_18380, PEQU_12428, PEQU_18894, PEQU_12618, PEQU_04796, PEQU_00836, PEQU_33870, PEQU_03510, PEQU_19302, PEQU_18131, PEQU_04938, PEQU_23824, PEQU_10627, PEQU_42169, PEQU_11766, PEQU_23289, PEQU_24994, PEQU_15460, PEQU_11344, PEQU_07458, PEQU_09520, PEQU_39473, PEQU_13073, PEQU_17972, PEQU_19751,
PEQU_10205, PEQU_15911, PEQU_03144, PEQU_08617, PEQU_21660, PEQU_17481, PEQU_00965, PEQU_03540, PEQU_06921, PEQU_03765, PEQU_10468, PEQU_39392, PEQU_07324, PEQU_00444, PEQU_11045, PEQU_07261, PEQU_34342, PEQU_30341, PEQU_29131, PEQU_07576, PEQU_17550, PEQU_12706, PEQU_21903, PEQU_41302, PEQU_14833,
PEQU_40996, PEQU_03693, PEQU_35534, PEQU_21688, PEQU_40463, PEQU_04679, PEQU_08132, PEQU_14386, PEQU_39211, PEQU_01895, PEQU_26141, PEQU_30094, PEQU_12096, PEQU_21073, PEQU_03390, PEQU_02470, PEQU_00753, PEQU_03441, PEQU_15919, PEQU_06939, PEQU_30392, PEQU_30537, PEQU_10918, PEQU_18947, PEQU_37598,
PEQU_09740, PEQU_08026, PEQU_06330, PEQU_03869, PEQU_17798, PEQU_13877, PEQU_22171, PEQU_05647, PEQU_18546, PEQU_10279, PEQU_13978, PEQU_12288, PEQU_13860, PEQU_25911, PEQU_10753, PEQU_41523, PEQU_02811, PEQU_06457, PEQU_04121, PEQU_07862, PEQU_06223, PEQU_01379, PEQU_21522, PEQU_22626, PEQU_38481,
PEQU_26115, PEQU_36765, PEQU_14155, PEQU_16694, PEQU_03796, PEQU_15336, PEQU_41430, PEQU_13314, PEQU_07013, PEQU_17803, PEQU_38909, PEQU_03652, PEQU_19866, PEQU_33316, PEQU_13454, PEQU_41067, PEQU_30672, PEQU_07525, PEQU_03821, PEQU_12753, PEQU_31364, PEQU_20724, PEQU_40453, PEQU_15060, PEQU_13902,
PEQU_08619, PEQU_10389, PEQU_12228, PEQU_36735, PEQU_29966, PEQU_00373, PEQU_00973, PEQU_18389, PEQU_17210, PEQU_41829, PEQU_24875, PEQU_30888, PEQU_17350, PEQU_31628, PEQU_30331, PEQU_00863, PEQU_06904, PEQU_21828, PEQU_06767, PEQU_28934, PEQU_04506, PEQU_07920, PEQU_31200, PEQU_14328, PEQU_14958,
PEQU_13026, PEQU_04954, PEQU_04683, PEQU_15198, PEQU_34440, PEQU_41925, PEQU_06275, PEQU_25907, PEQU_05216, PEQU_21836, PEQU_08873, PEQU_09599, PEQU_33020, PEQU_27542, PEQU_02531, PEQU_03330, PEQU_16849, PEQU_36309, PEQU_04915, PEQU_24796, PEQU_03533, PEQU_18680, PEQU_33400, PEQU_05074, PEQU_21505,
PEQU_17901, PEQU_12145, PEQU_05389, PEQU_03696, PEQU_05804, PEQU_23377, PEQU_16012, PEQU_41995, PEQU_33444, PEQU_23658, PEQU_23665, PEQU_19440, PEQU_10859, PEQU_03490, PEQU_10725, PEQU_05961, PEQU_38594, PEQU_21117, PEQU_10574, PEQU_38285, PEQU_25688, PEQU_38187, PEQU_30090, PEQU_15772, PEQU_02315,
PEQU_41018, PEQU_25418, PEQU_03291, PEQU_12650, PEQU_32253, PEQU_40362, PEQU_27899, PEQU_07886, PEQU_06086, PEQU_25025, PEQU_26481, PEQU_05222, PEQU_05798, PEQU_05802, PEQU_03470, PEQU_17929, PEQU_25989, PEQU_24038, PEQU_09210, PEQU_05390, PEQU_33379, PEQU_19554, PEQU_00212, PEQU_13888, PEQU_02714,
PEQU_10497, PEQU_29629, PEQU_07880, PEQU_34144, PEQU_18210, PEQU_17581, PEQU_16602, PEQU_39793, PEQU_17904, PEQU_15732, PEQU_13457, PEQU_12551, PEQU_16657, PEQU_33447, PEQU_08773, PEQU_24839, PEQU_05552, PEQU_01198, PEQU_05768, PEQU_12338, PEQU_04507, PEQU_29025, PEQU_00232, PEQU_17589, PEQU_04165,
PEQU_20819, PEQU_03413, PEQU_38977, PEQU_18978, PEQU_04408, PEQU_37769, PEQU_21389, PEQU_24044, PEQU_26096, PEQU_28224, PEQU_10210, PEQU_40643, PEQU_36236, PEQU_25037, PEQU_33556, PEQU_14601, PEQU_01018, PEQU_03660, PEQU_14550, PEQU_17723, PEQU_19348, PEQU_23237, PEQU_21939, PEQU_01745, PEQU_10615,
PEQU_00406, PEQU_27110, PEQU_28603, PEQU_37887, PEQU_08504, PEQU_08677, PEQU_07255, PEQU_39610, PEQU_01948, PEQU_11599, PEQU_23671, PEQU_09013, PEQU_09279, PEQU_32252, PEQU_06859, PEQU_03325, PEQU_24940, PEQU_09503, PEQU_38681, PEQU_25663, PEQU_01393, PEQU_14746, PEQU_05794, PEQU_12164, PEQU_03672,
PEQU_19853, PEQU_26588, PEQU_41940, PEQU_07440, PEQU_19960, PEQU_08311, PEQU_18974, PEQU_26465, PEQU_25461, PEQU_15446, PEQU_40129, PEQU_27539, PEQU_33700, PEQU_37611, PEQU_41405, PEQU_17268, PEQU_08587, PEQU_11449, PEQU_18068, PEQU_07703, PEQU_03445, PEQU_16261, PEQU_41878, PEQU_12156, PEQU_28707,
PEQU_40004, PEQU_24807, PEQU_03719, PEQU_34937, PEQU_01604, PEQU_41575, PEQU_18816, PEQU_03421, PEQU_24469, PEQU_33887, PEQU_13315, PEQU_06877, PEQU_07727, PEQU_26139, PEQU_35289, PEQU_16717, PEQU_25315, PEQU_38720, PEQU_11903, PEQU_17365, PEQU_30972, PEQU_04071, PEQU_39102, PEQU_15727, PEQU_41132,
PEQU_20067, PEQU_17546, PEQU_13124, PEQU_33813, PEQU_19723, PEQU_10632, PEQU_13520, PEQU_15304, PEQU_02290, PEQU_23217, PEQU_22916, PEQU_28944, PEQU_03142, PEQU_07988, PEQU_16317, PEQU_21452, PEQU_05355, PEQU_02298, PEQU_05591, PEQU_19403, PEQU_11652, PEQU_03095, PEQU_37627, PEQU_11738, PEQU_08288,
PEQU_23347, PEQU_10855, PEQU_20046, PEQU_37959, PEQU_14484, PEQU_40143, PEQU_01061, PEQU_11440, PEQU_21658, PEQU_17923, PEQU_30030, PEQU_13421, PEQU_41773, PEQU_13133, PEQU_29638, PEQU_17476, PEQU_28900, PEQU_03662, PEQU_30304, PEQU_17478, PEQU_41385, PEQU_18832, PEQU_14502, PEQU_21934, PEQU_26413,
PEQU_08479, PEQU_14488, PEQU_14615, PEQU_07271, PEQU_22820, PEQU_31411, PEQU_12792, PEQU_33083, PEQU_14669, PEQU_04587, PEQU_37032, PEQU_02796, PEQU_22688, PEQU_28874, PEQU_25828, PEQU_18628, PEQU_18013, PEQU_17510, PEQU_23568, PEQU_25156, PEQU_27393, PEQU_08367, PEQU_04657, PEQU_21416, PEQU_12055,
PEQU_21256, PEQU_28622, PEQU_38165, PEQU_38441, PEQU_14536, PEQU_06327, PEQU_16089, PEQU_30469, PEQU_04913, PEQU_39704, PEQU_23441, PEQU_18831, PEQU_17044, PEQU_25947, PEQU_13010, PEQU_05870, PEQU_10097, PEQU_38878, PEQU_34472, PEQU_01214, PEQU_06206, PEQU_36191, PEQU_04355, PEQU_08332, PEQU_22088,
PEQU_36197, PEQU_09750, PEQU_30892, PEQU_40165, PEQU_02873, PEQU_13939, PEQU_12065, PEQU_11302, PEQU_39883

Regulon: PEQU_33926 targets
